# RNA processing > RNA 3'-end processing > mRNA polyadenylation > Cleavage Stimulatory Factor (CstF) complex > component CstF64/Rna15

Organism: Quercus lobata
Source: MapMan bin assignment (PLAZA 5.0)

Genes assigned to this bin (1):
- CSTF64 (cleavage stimulating factor 64)

Identifier: 16.3.1.3.2
Parent bin: RNA processing > RNA 3'-end processing > mRNA polyadenylation > Cleavage Stimulatory Factor (CstF) complex
